Prephenate biosynthesis in Kosakonia oryziphila

Class: Metabolic intermediate biosynthesis. Proteins placed by automatic annotation (unreviewed entries).

Sub-pathway: prephenate from chorismate
Step 1 of 1: chorismate mutase (EC 5.4.99.5). Genes: GA0061070_10295 (A0A1C4F037)
  chorismate = prephenate [RHEA:13897]
Step 1 of 1: chorismate mutase (EC 5.4.99.5); prephenate dehydrogenase (EC 1.3.1.12). Genes: GA0061070_105038 (A0A1C4G3N7)
  chorismate = prephenate [RHEA:13897]
  prephenate + NAD(+) = 3-(4-hydroxyphenyl)pyruvate + CO2 + NADH [RHEA:13869]
Step 1 of 1: chorismate mutase (EC 5.4.99.5); prephenate dehydratase (EC 4.2.1.51). Genes: GA0061070_105040 (A0A1C4G3P7)
  chorismate = prephenate [RHEA:13897]
  prephenate + H(+) = 3-phenylpyruvate + CO2 + H2O [RHEA:21648]

Not placed at a step:
Other members. Genes: GA0061070_1006105 (A0A1C4B439)
